One subsystem of EMBL GEMs Dehalococcoides mccartyi 195, a genome-scale metabolic model of Dehalococcoides mccartyi 195: 4 reactions and 3 genes.
The model file names no subsystems; reactions are grouped by the subsystem or pathway that their identifiers have in BiGG, VMH, KEGG or MetaCyc, so a group may be only a fragment of its pathway.

reaction | equation | compartment | EC | gene rule | PMID
Alanine glyoxylate aminotransferase  irreversible | L-Alanine + Glyoxylate <-> Glycine + Pyruvate | cytosol | 2.6.1.44 | DET_RS03175 [WP_010936375_1] | -
Glycine hydroxymethyltransferase, reversible | L-Serine + 5,6,7,8-Tetrahydrofolate <-> Glycine + H2O + 5,10-Methylenetetrahydrofolate | cytosol | 2.1.2.1 | DET_RS02380 [WP_010936213_1] | -
Phosphoglycerate dehydrogenase | 3-Phospho-D-glycerate + Nicotinamide adenine dinucleotide -> 3-Phosphohydroxypyruvate + H+ + Nicotinamide adenine dinucleotide - reduced | cytosol | 1.1.1.95 | serA [WP_010936374_1] | -
Phosphoserine transaminase | 3-Phosphohydroxypyruvate + L-Glutamate -> 2-Oxoglutarate + O-Phospho-L-serine | cytosol | 2.6.1.52 | - | -

Genes: DET_RS03175, DET_RS02380, serA

Subsystem: Glycine and Serine Metabolism